Pathway: Peroxisome - Beijerinckia indica
KEGG pathway bid04146
Organism: Beijerinckia indica (Prokaryotes > Bacteria > Alphaproteobacteria > Beijerinckia)
The steps and any description are KEGG's general ones. This genome's genes are matched to them by orthology.
Class: Cellular Processes > Transport and catabolism

Peroxisomes are essential organelles that play a key role in redox signalling and lipid homeostasis. They contribute to many crucial metabolic processes such as fatty acid oxidation, biosynthesis of ether lipids and free radical detoxification. The biogenesis of peroxisomes starts with the early peroxins PEX3, PEX16 and PEX19 and proceeds via several steps. The import of membrane proteins into peroxisomes needs PEX19 for recognition, targeting and insertion via docking at PEX3. Matrix proteins in the cytosol are recognized by peroxisomal targeting signals (PTS) and transported to the docking complex at the peroxisomal membrane. Peroxisomes' deficiencies lead to severe and often fatal inherited peroxisomal disorders (PD). PDs are usually classified in two groups. The first group is disorders of peroxisome biogenesis which include Zellweger syndrome, and the second group is single peroxisomal enzyme deficiencies.

Genes:
- Bind_1757: AMP-dependent synthetase and ligase [K01897; EC 6.2.1.3]
- Bind_3436: AMP-dependent synthetase and ligase [K01897; EC 6.2.1.3]
- Bind_0257: NUDIX hydrolase [K03426; EC 3.6.1.22]
- Bind_0536: Malonyl-CoA decarboxylase [K01578; EC 4.1.1.9]
- Bind_3524: Serine--glyoxylate transaminase [K00830; EC 2.6.1.44, 2.6.1.45, 2.6.1.51]
- Bind_1133: isocitrate dehydrogenase, NADP-dependent [K00031; EC 1.1.1.42]
- Bind_2545: isocitrate dehydrogenase, NADP-dependent [K00031; EC 1.1.1.42]
- Bind_1271: Catalase domain protein [K03781; EC 1.11.1.6]
- Bind_3566: Catalase domain protein [K03781; EC 1.11.1.6]
- Bind_1561: superoxide dismutase copper/zinc binding [K04565; EC 1.15.1.1]
- Bind_1646: Superoxide dismutase [K04564; EC 1.15.1.1]
- Bind_2529: manganese and iron superoxide dismutase [K04564; EC 1.15.1.1]
